One subsystem of Path2Models BMID000000141466, a genome-scale metabolic model of Pediculus humanus subsp. corporis: 35 reactions and 32 genes.
The model assigns no subsystems; reactions are grouped by the KEGG pathway of their KEGG reaction, so a group may be only a fragment of its pathway. Arrows are two-way because the pipeline did not curate directions.

reaction | equation | compartment | EC | gene rule | PMID
succinyl-CoA:acetoacetate CoA-transferase | acetoacetate + succinyl-CoA(5-) ⇌ acetoacetyl-CoA(4-) + succinate(2-) | intracellular | 2.8.3.5 | Phum_PHUM307460 | -
Acetyl-CoA:acetyl-CoA C-acetyltransferase | CoA + acetoacetyl-CoA(4-) ⇌ 2 acetyl-CoA(4-) | intracellular | 2.3.1.16, 2.3.1.9 | Phum_PHUM080110 or Phum_PHUM491240 | -
acetyl-CoA:acetoacetyl-CoA C-acetyltransferase (thioester-hydrolysing, carboxymethyl-forming) | H(+) + CoA + (3S)-3-hydroxy-3-methylglutaryl-CoA(5-) ⇌ acetoacetyl-CoA(4-) + H2O + acetyl-CoA(4-) | intracellular | 2.3.3.10, 4.1.3.5 | Phum_PHUM544670 | -
(S)-3-hydroxy-3-methylglutaryl-CoA acetoacetate-lyase (acetyl-CoA-forming) | acetoacetate + acetyl-CoA(4-) ⇌ (3S)-3-hydroxy-3-methylglutaryl-CoA(5-) | intracellular | 4.1.3.4 | Phum_PHUM454550 | -
(S)-3-Hydroxy-3-methylglutaryl-CoA hydro-lyase (trans-3-methylglutaconyl-CoA-forming) | H2O + 3-methylglutaconyl-CoA ⇌ (3S)-3-hydroxy-3-methylglutaryl-CoA(5-) | intracellular | 4.2.1.18 | Phum_PHUM429770 | -
acetyl-CoA:propanoyl-CoA 2-C-acetyltransferase | CoA + 2-methylacetoacetyl-CoA(4-) ⇌ acetyl-CoA(4-) + propionyl-CoA(4-) | intracellular | 2.3.1.16, 2.3.1.9 | Phum_PHUM043260 or Phum_PHUM204290 | -
(S)-Methylmalonate semialdehyde:NAD+ oxidoreductase (CoA-propanoylating) | CoA + NAD(+) + (S)-methylmalonate semialdehyde ⇌ NADH(2-) + CO(2) + propionyl-CoA(4-) | intracellular | 1.2.1.27 | Phum_PHUM229860 | -
R07603 | 2 H(+) + (S)-3-methyl-2-oxovalerate + Thiamine diphosphate ⇌ CO(2) + 2-Methyl-1-hydroxybutyl-TPP | intracellular | 1.2.4.4 | Phum_PHUM517320 or Phum_PHUM578670 | -
R07604 | H(+) + [Dihydrolipoyllysine-residue (2-methylpropanoyl)transferase] S-(2-methylbutanoyl)dihydrolipoyllysine + Thiamine diphosphate ⇌ 2-Methyl-1-hydroxybutyl-TPP + Enzyme N6-(lipoyl)lysine | intracellular | 1.2.4.4 | Phum_PHUM517320 or Phum_PHUM578670 | -
enzyme N6-(dihydrolipoyl)lysine:NAD+ oxidoreductase | H(+) + NADH(2-) + Enzyme N6-(lipoyl)lysine ⇌ dihydrolipoylprotein + NAD(+) | intracellular | 1.8.1.4 | Phum_PHUM336850 or Phum_PHUM514810 or Phum_PHUM601630 | -
(S)-2-methylbutanoyl-CoA:enzyme N6-(dihydrolipoyl)lysine S-(2-methylbutanoyl)transferase | dihydrolipoylprotein + 2-methylbutanoyl-CoA ⇌ CoA + [Dihydrolipoyllysine-residue (2-methylpropanoyl)transferase] S-(2-methylbutanoyl)dihydrolipoyllysine | intracellular | 2.3.1.168 | Phum_PHUM029160 | -
2-methylpropanoyl-CoA:enzyme N6-(dihydrolipoyl)lysine S-(2-methylpropanoyl)transferase | dihydrolipoylprotein + isobutyryl-CoA ⇌ CoA + [Dihydrolipoyllysine-residue (2-methylpropanoyl)transferase] S-(2-methylpropanoyl)dihydrolipoyllysine | intracellular | 2.3.1.168 | Phum_PHUM029160 | -
R07600 | H(+) + [Dihydrolipoyllysine-residue (2-methylpropanoyl)transferase] S-(2-methylpropanoyl)dihydrolipoyllysine + Thiamine diphosphate ⇌ 2-Methyl-1-hydroxypropyl-TPP + Enzyme N6-(lipoyl)lysine | intracellular | 1.2.4.4 | Phum_PHUM517320 or Phum_PHUM578670 | -
R07599 | 2 H(+) + 3-methyl-2-oxobutanoate + Thiamine diphosphate ⇌ CO(2) + 2-Methyl-1-hydroxypropyl-TPP | intracellular | 1.2.4.4 | Phum_PHUM517320 or Phum_PHUM578670 | -
R07601 | 2 H(+) + 4-methyl-2-oxopentanoate + Thiamine diphosphate ⇌ CO(2) + 3-Methyl-1-hydroxybutyl-TPP | intracellular | 1.2.4.4 | Phum_PHUM517320 or Phum_PHUM578670 | -
R07602 | H(+) + [Dihydrolipoyllysine-residue (2-methylpropanoyl)transferase] S-(3-methylbutanoyl)dihydrolipoyllysine + Thiamine diphosphate ⇌ 3-Methyl-1-hydroxybutyl-TPP + Enzyme N6-(lipoyl)lysine | intracellular | 1.2.4.4 | Phum_PHUM517320 or Phum_PHUM578670 | -
3-methylbutanoyl-CoA:enzyme N6-(dihydrolipoyl)lysine S-(3-methylbutanoyl)transferase | dihydrolipoylprotein + isovaleryl-CoA ⇌ CoA + [Dihydrolipoyllysine-residue (2-methylpropanoyl)transferase] S-(3-methylbutanoyl)dihydrolipoyllysine | intracellular | 2.3.1.168 | Phum_PHUM029160 | -
3-Hydroxy-2-methylpropanoate:NAD+ oxidoreductase | 3-hydroxy-2-isobutyrate + NAD(+) ⇌ H(+) + NADH(2-) + (S)-methylmalonate semialdehyde | intracellular | 1.1.1.31, 1.1.1.35 | Phum_PHUM268940 or Phum_PHUM035240 | -
(S)-Methylmalonate semialdehyde:NAD+ oxidoreductase | H2O + NAD(+) + (S)-methylmalonate semialdehyde ⇌ 2 H(+) + NADH(2-) + methylmalonate(2-) | intracellular | 1.2.1.3 | Phum_PHUM222120 or Phum_PHUM233600 or Phum_PHUM307790 | -
(2S,3S)-3-hydroxy-2-methylbutanoyl-CoA:NAD+ oxidoreductase | H(+) + NADH(2-) + 2-methylacetoacetyl-CoA(4-) ⇌ (2S,3S)-3-hydroxy-2-methylbutanoyl-CoA(4-) + NAD(+) | intracellular | 1.1.1.178, 1.1.1.35 | Phum_PHUM268940 or Phum_PHUM489260 | -
(2S,3S)-3-Hydroxy-2-methylbutanoyl-CoA hydro-liase | H2O + 2-methylbut-2-enoyl-CoA ⇌ (2S,3S)-3-hydroxy-2-methylbutanoyl-CoA(4-) | intracellular | 4.2.1.17 | Phum_PHUM238600 or Phum_PHUM328140 | -
L-leucine:NAD+ oxidoreductase (deaminating) | H(+) + NADH(2-) + NH4(+) + 4-methyl-2-oxopentanoate ⇌ L-leucine zwitterion + H2O + NAD(+) | intracellular | 1.4.1.9 | Phum_PHUM008320 | -
L-Leucine:2-oxoglutarate aminotransferase | 4-methyl-2-oxopentanoate + L-glutamate ⇌ L-leucine zwitterion + 2-oxoglutarate | intracellular | 2.6.1.42, 2.6.1.6, 2.6.1.67 | Phum_PHUM008320 | -
L-Valine:2-oxoglutarate aminotransferase | 3-methyl-2-oxobutanoate + L-glutamate ⇌ L-valine zwitterion + 2-oxoglutarate | intracellular | 2.6.1.42, 2.6.1.6 | Phum_PHUM008320 | -
L-Isoleucine:2-oxoglutarate aminotransferase | 2-oxoglutarate + L-isoleucine zwitterion ⇌ (S)-3-methyl-2-oxovalerate + L-glutamate | intracellular | 2.6.1.42, 2.6.1.67 | Phum_PHUM008320 | -
L-Isoleucine:oxygen oxidoreductase (deaminating) | H2O + L-isoleucine zwitterion + dioxygen ⇌ NH4(+) + hydrogen peroxide + (S)-3-methyl-2-oxovalerate | intracellular | 1.4.3.2 | Phum_PHUM008320 | -
L-Valine:NAD+ oxidoreductase(deaminating) | H(+) + NADH(2-) + NH4(+) + 3-methyl-2-oxobutanoate ⇌ L-valine zwitterion + H2O + NAD(+) | intracellular | 1.4.1.23, 1.4.1.9 | Phum_PHUM008320 | -
L-3-amino-isobutanoate:2-oxoglutarate aminotransferase | 2-oxoglutarate + (S)-3-aminoisobutyric acid zwitterion ⇌ L-glutamate + (S)-methylmalonate semialdehyde | intracellular | 2.6.1.22 | Phum_PHUM320310 | -
3-Methylcrotonoyl-CoA:carbon-dioxide ligase (ADP-forming) | H(+) + ADP + phosphate + 3-methylglutaconyl-CoA ⇌ ATP + 3-methylbut-2-enoyl-CoA + bicarbonate | intracellular | 6.4.1.4 | Phum_PHUM076420 or Phum_PHUM225970 | -
3-Hydroxyisopentyl-CoA hydro-lyase | H2O + 3-methylbut-2-enoyl-CoA ⇌ 3-hydroxyisovaleryl-CoA | intracellular | 4.2.1.17 | Phum_PHUM238600 or Phum_PHUM328140 | -
3-methylbutanoyl-CoA:(acceptor) 2,3-oxidoreductase | H(+) + isovaleryl-CoA + FAD ⇌ H(+) + FADH2 + 3-methylbut-2-enoyl-CoA | intracellular | 1.3.8.4, 1.3.8.7, 1.3.99.10, 1.3.99.3 | Phum_PHUM601240 or Phum_PHUM475870 | -
2-methylpropanoyl-CoA:(acceptor) 2,3-oxidoreductase | AH2 + methacrylyl-CoA ⇌ isobutyryl-CoA + an oxidized electron acceptor | intracellular | 1.3.8.1, 1.3.8.7, 1.3.99.-, 1.3.99.12 | Phum_PHUM226870 or Phum_PHUM475870 or Phum_PHUM510580 | -
(S)-2-methylbutanoyl-CoA:acceptor 2,3-oxidoreductase | AH2 + 2-methylbut-2-enoyl-CoA ⇌ 2-methylbutanoyl-CoA + an oxidized electron acceptor | intracellular | 1.3.8.1, 1.3.8.7, 1.3.99.12, 1.3.99.2, 1.3.99.3 | Phum_PHUM226870 or Phum_PHUM475870 or Phum_PHUM510580 | -
(S)-3-Hydroxyisobutyryl-CoA hydro-lyase | H2O + methacrylyl-CoA ⇌ (S)-3-hydroxyisobutyryl-CoA | intracellular | 4.2.1.17 | Phum_PHUM238600 or Phum_PHUM328140 | -
(S)-3-Hydroxyisobutyryl-CoA hydrolase | H2O + (S)-3-hydroxyisobutyryl-CoA ⇌ H(+) + CoA + 3-hydroxy-2-isobutyrate | intracellular | 3.1.2.4 | Phum_PHUM285470 | -

Genes: Phum_PHUM336850, Phum_PHUM514810, Phum_PHUM601630, Phum_PHUM080110, Phum_PHUM491240, Phum_PHUM544670, Phum_PHUM454550, Phum_PHUM307460, Phum_PHUM517320, Phum_PHUM578670, Phum_PHUM429770, Phum_PHUM076420, Phum_PHUM225970, Phum_PHUM238600, Phum_PHUM328140, Phum_PHUM601240, Phum_PHUM475870, Phum_PHUM008320, Phum_PHUM043260, Phum_PHUM204290, Phum_PHUM268940, Phum_PHUM035240, Phum_PHUM226870, Phum_PHUM510580, Phum_PHUM029160, Phum_PHUM222120, Phum_PHUM233600, Phum_PHUM307790, Phum_PHUM229860, Phum_PHUM320310, Phum_PHUM489260, Phum_PHUM285470

Subsystem: Valine, leucine and isoleucine degradation